A KEGG organism pathway
Organism: Brettanomyces bruxellensis (Eukaryotes > Fungi > Ascomycetes > Pichiomycetes)
Projected from a reference pathway through KEGG orthologs, so not all of it need apply to this organism.

Reactions:
* 2-Aminoethylphosphonate => CMP-2-aminoethylphosphonate. CTP + 2-Aminoethylphosphonate <=> Diphosphate + CMP-2-aminoethylphosphonate (R04247, EC 2.7.7.14). Catalysed by ethanolamine-phosphate cytidylyltransferase: BRETT_002881.
* CMP-2-aminoethylphosphonate => Diacylglyceryl-2-aminoethylphosphonate. CMP-2-aminoethylphosphonate + 1,2-Diacyl-sn-glycerol <=> CMP + Diacylglyceryl-2-aminoethylphosphonate (R04920, EC 2.7.8.1). Catalysed by ethanolaminephosphotransferase: BRETT_002826.
* N-Trimethyl-2-aminoethylphosphonate => CMP-N-trimethyl-2-aminoethylphosphonate. CTP + N-Trimethyl-2-aminoethylphosphonate <=> Diphosphate + CMP-N-trimethyl-2-aminoethylphosphonate (R02590, EC 2.7.7.15). Catalysed by choline-phosphate cytidylyltransferase: PCT1 (BRETT_000107).

This pathway is Phosphonate and phosphinate metabolism - Brettanomyces bruxellensis.
KEGG pathway bbrx00440
Class: Metabolism > Metabolism of other amino acids
